Organism: Mycobacterium asiaticum. Proteins placed by automatic annotation (unreviewed entries).

Sub-pathway: (R)-pantoate from 3-methyl-2-oxobutanoate
Step 1 of 2: 3-methyl-2-oxobutanoate hydroxymethyltransferase (EC 2.1.2.11). Genes: panB (A5636_23055, A0A1A3N837)
  (6R)-5,10-methylene-5,6,7,8-tetrahydrofolate + 3-methyl-2-oxobutanoate + H2O = 2-dehydropantoate + (6S)-5,6,7,8-tetrahydrofolate [RHEA:11824]
Step 2 of 2: 2-dehydropantoate 2-reductase (EC 1.1.1.169). Genes: A5636_01815 (A0A1A3MS57), A5636_09395 (A0A1A3MWM8)
  (R)-pantoate + NADP(+) = 2-dehydropantoate + NADPH + H(+) [RHEA:16233]

Sub-pathway: beta-alanine from L-aspartate
Step 1 of 1: aspartate 1-decarboxylase (EC 4.1.1.11). Genes: panD (A5636_10600, A0A1A3MX58)
  L-aspartate + H(+) = beta-alanine + CO2 [RHEA:19497]

Sub-pathway: (R)-pantothenate from (R)-pantoate and beta-alanine
Step 1 of 1: pantoate--beta-alanine ligase (AMP-forming) (EC 6.3.2.1). Genes: panC (A5636_10605, A0A1A3MS42)
  (R)-pantoate + beta-alanine + ATP = (R)-pantothenate + AMP + diphosphate + H(+) [RHEA:10912]

Pathway: (R)-pantothenate biosynthesis (cofactor biosynthesis) in Mycobacterium asiaticum.
